2-deoxy-D-ribose 1-phosphate degradation in Blautia faecicola

Class: Carbohydrate degradation. Proteins placed by automatic annotation (unreviewed entries).

Sub-pathway: D-glyceraldehyde 3-phosphate and acetaldehyde from 2-deoxy-alpha-D-ribose 1-phosphate
Step 2 of 2: deoxyribose-phosphate aldolase (EC 4.1.2.4). Genes: deoC (ETP43_05245, A0A4Q1RGC3)
  2-deoxy-D-ribose 5-phosphate = D-glyceraldehyde 3-phosphate + acetaldehyde [RHEA:12821]
